MapMan bin: Protein modification > targeting peptide maturation > plastid > stromal processing peptidase (SPP)
Species: Selaginella moellendorffii
Database: MapMan bin assignment (PLAZA 5.0)
Identifier: 18.11.3.5
Parent bin: Protein modification > targeting peptide maturation > plastid

Genes assigned to this bin (1):
- SMO117G0011
